Pyrimidine metabolism - Allocoleopsis franciscana
KEGG pathway mic00240
Organism: Allocoleopsis franciscana (Prokaryotes > Bacteria > Cyanobacteriota > Allocoleopsis)
Projected from a reference pathway through KEGG orthologs, so not all of it need apply to this organism.
Class: Metabolism > Nucleotide metabolism

[Pyrimidine ribonucleotide biosynthesis, UMP => UDP/UTP,CDP/CTP (module M00052, complete in this genome)]
Step 1: UMP <=> UDP. ATP + UMP <=> ADP + UDP (R00158, EC 2.7.4.22). Catalysed by uridylate kinase: Mic7113_4682.
Step 2: UDP <=> UTP. ATP + UDP <=> ADP + UTP (R00156, EC 2.7.4.6). Catalysed by nucleoside-diphosphate kinase: Mic7113_1986.
Step 3: UTP => CTP. ATP + UTP + Ammonia <=> ADP + Orthophosphate + CTP (R00571, EC 6.3.4.2). Catalysed by CTP synthase: Mic7113_5051. Alternatively: ATP + UTP + L-Glutamine + H2O <=> ADP + Orthophosphate + CTP + L-Glutamate (R00573, EC 6.3.4.2). Catalysed by CTP synthase: Mic7113_5051.
Step 4: CTP <=> CDP. ATP + CDP <=> ADP + CTP (R00570, EC 2.7.4.6). Catalysed by nucleoside-diphosphate kinase: Mic7113_1986.

[De novo pyrimidine biosynthesis, glutamine (+ PRPP) => UMP (module M00051, partly present)]
Step 1: L-Glutamine => Carbamoyl phosphate. 2 ATP + L-Glutamine + HCO3- + H2O <=> 2 ADP + Orthophosphate + L-Glutamate + Carbamoyl phosphate (R00575, EC 6.3.5.5). Catalysed by carbamoyl-phosphate synthase large subunit: Mic7113_3974; carbamoyl-phosphate synthase small subunit: Mic7113_0596.
Step 2: Carbamoyl phosphate => N-Carbamoyl-L-aspartate. Carbamoyl phosphate + L-Aspartate <=> Orthophosphate + N-Carbamoyl-L-aspartate (R01397, EC 2.1.3.2). Catalysed by aspartate carbamoyltransferase catalytic subunit: Mic7113_5512.
Step 3: N-Carbamoyl-L-aspartate <=> (S)-Dihydroorotate. (S)-Dihydroorotate + H2O <=> N-Carbamoyl-L-aspartate (R01993, EC 3.5.2.3). Catalysed by dihydroorotase: Mic7113_5508, Mic7113_5904.
Step 4: (S)-Dihydroorotate <=> Orotate. (S)-Dihydroorotate + Fumarate <=> Orotate + Succinate (R01867, EC 1.3.98.1). Catalysed by dihydroorotate dehydrogenase (fumarate): Mic7113_3075. Alternatively: (S)-Dihydroorotate + Quinone <=> Orotate + Hydroquinone (R01868, EC 1.3.5.2). Catalysed by dihydroorotate dehydrogenase: Mic7113_2833.
Step 5: Orotate + 5-Phospho-alpha-D-ribose 1-diphosphate <=> Orotidine 5'-phosphate. Orotidine 5'-phosphate + Diphosphate <=> Orotate + 5-Phospho-alpha-D-ribose 1-diphosphate (R01870, EC 2.4.2.10). Catalysed by orotate phosphoribosyltransferase: Mic7113_0185; uridine monophosphate synthetase: Mic7113_0982.
Step 6: Orotidine 5'-phosphate => UMP. Orotidine 5'-phosphate <=> UMP + CO2 (R00965, EC 4.1.1.23). Catalysed by orotidine-5'-phosphate decarboxylase: Mic7113_2325; uridine monophosphate synthetase: Mic7113_0982.

[Pyrimidine deoxyribonucleotide biosynthesis, UDP => dTTP (module M00938, partly present)]
Step 1: UDP => dUDP. Reaction R02018. No gene is listed for this step.
Step 2: dUDP <=> dUTP. ATP + dUDP <=> ADP + dUTP (R02331, EC 2.7.4.6). Catalysed by nucleoside-diphosphate kinase: Mic7113_1986.
Step 3: dUTP => dUMP. dUTP + H2O <=> dUMP + Diphosphate (R02100, EC 3.6.1.23). Catalysed by dUTP diphosphatase: Mic7113_4631.
Step 4: dUMP => dTMP. 5,10-Methylenetetrahydrofolate + dUMP + NADPH + H+ <=> Tetrahydrofolate + dTMP + NADP+ (R06613, EC 2.1.1.148). Catalysed by thymidylate synthase (FAD): Mic7113_4632.
Step 5: dTMP => dTDP. ATP + dTMP <=> ADP + dTDP (R02094, EC 2.7.4.9). Catalysed by dTMP kinase: Mic7113_5456.
Step 6: dTDP <=> dTTP. ATP + dTDP <=> ADP + dTTP (R02093, EC 2.7.4.6). Catalysed by nucleoside-diphosphate kinase: Mic7113_1986.

[Further reactions]
  Uracil => UMP. UMP + Diphosphate <=> Uracil + 5-Phospho-alpha-D-ribose 1-diphosphate (R00966, EC 2.4.2.9). Catalysed by uracil phosphoribosyltransferase: Mic7113_2496, Mic7113_5496; pyrimidine operon attenuation protein / uracil phosphoribosyltransferase: Mic7113_1437.
  UMP => Uridine. UMP + H2O <=> Uridine + Orthophosphate (R00963, EC 3.1.3.5). Catalysed by 5'/3'-nucleotidase: Mic7113_2870, Mic7113_4213.
  Uridine <=> Uracil. Uridine + Orthophosphate <=> Uracil + alpha-D-Ribose 1-phosphate (R01876, EC 2.4.2.3). Catalysed by uridine phosphorylase: Mic7113_4847.
  dUMP => dUDP. ATP + dUMP <=> ADP + dUDP (R02098, EC 2.7.4.9). Catalysed by dTMP kinase: Mic7113_5456.
  dUMP => Deoxyuridine. dUMP + H2O <=> Deoxyuridine + Orthophosphate (R02102, EC 3.1.3.5). Catalysed by 5'/3'-nucleotidase: Mic7113_2870, Mic7113_4213.
  Deoxyuridine <=> Uracil. Deoxyuridine + Orthophosphate <=> Uracil + 2-Deoxy-D-ribose 1-phosphate (R02484, EC 2.4.2.3). Catalysed by uridine phosphorylase: Mic7113_4847.
  dTMP => Thymidine. dTMP + H2O <=> Thymidine + Orthophosphate (R01569, EC 3.1.3.5). Catalysed by 5'/3'-nucleotidase: Mic7113_2870, Mic7113_4213.
  dTTP => dTMP. dTTP + H2O <=> dTMP + Diphosphate (R11323, EC 3.6.1.-). Catalysed by nucleoside triphosphate pyrophosphatase: Mic7113_4170.
  UTP => UMP. UTP + H2O <=> UMP + Diphosphate (R00662, EC 3.6.1.-). Catalysed by nucleoside triphosphate pyrophosphatase: Mic7113_4170.
  CTP => CMP. CTP + H2O <=> CMP + Diphosphate (R00515, EC 3.6.1.-). Catalysed by nucleoside triphosphate pyrophosphatase: Mic7113_4170.
  Cytosine => Uracil. Cytosine + H2O <=> Uracil + Ammonia (R00974, EC 3.5.4.1). Catalysed by cytosine/creatinine deaminase: Mic7113_1311, Mic7113_6048.
  CMP => Cytidine. CMP + H2O <=> Cytidine + Orthophosphate (R00511, EC 3.1.3.5). Catalysed by 5'/3'-nucleotidase: Mic7113_2870, Mic7113_4213.
  CMP <=> CDP. ATP + CMP <=> ADP + CDP (R00512, EC 2.7.4.25). Catalysed by pantoate ligase / CMP/dCMP kinase: Mic7113_0469.
  dCDP <=> dCTP. ATP + dCDP <=> ADP + dCTP (R02326, EC 2.7.4.6). Catalysed by nucleoside-diphosphate kinase: Mic7113_1986.
  dCMP => dUMP. dCMP + H2O <=> dUMP + Ammonia (R01663, EC 3.5.4.12). Catalysed by dCMP deaminase: Mic7113_4630.
  dCMP => Deoxycytidine. dCMP + H2O <=> Deoxycytidine + Orthophosphate (R01664, EC 3.1.3.5). Catalysed by 5'/3'-nucleotidase: Mic7113_2870, Mic7113_4213.
  dCMP <=> dCDP. ATP + dCMP <=> ADP + dCDP (R01665, EC 2.7.4.25). Catalysed by pantoate ligase / CMP/dCMP kinase: Mic7113_0469.
  2'-Deoxy-5-hydroxymethylcytidine-5'-diphosphate => 2'-Deoxy-5-hydroxymethylcytidine-5'-triphosphate. 2'-Deoxy-5-hydroxymethylcytidine-5'-diphosphate + ATP <=> 2'-Deoxy-5-hydroxymethylcytidine-5'-triphosphate + ADP (R00139, EC 2.7.4.6). Catalysed by nucleoside-diphosphate kinase: Mic7113_1986.
  P1,P4-Bis(5'-uridyl) tetraphosphate => UTP. P1,P4-Bis(5'-uridyl) tetraphosphate + H2O <=> UTP + UMP (R00969, EC 3.6.1.17). Catalysed by bis(5'-nucleosidyl)-tetraphosphatase: Mic7113_2890.
  5-Methylcytosine => Thymine. 5-Methylcytosine + H2O <=> Thymine + Ammonia (R01411, EC 3.5.4.1). Catalysed by cytosine/creatinine deaminase: Mic7113_1311, Mic7113_6048.
  3'-UMP => Uridine. 3'-UMP + H2O <=> Uridine + Orthophosphate (R01877, EC 3.1.3.6). Catalysed by 5'/3'-nucleotidase: Mic7113_2870, Mic7113_4213.
  3'-CMP => Cytidine. 3'-CMP + H2O <=> Cytidine + Orthophosphate (R02370, EC 3.1.3.6). Catalysed by 5'/3'-nucleotidase: Mic7113_2870, Mic7113_4213.

[Modules complete in this genome]
  Pyrimidine ribonucleotide biosynthesis, UMP => UDP/UTP,CDP/CTP (M00052)
